Organism: Borreliella burgdorferi B31, genome GCF_000008685.2 (Spirochaetota); 2 of 14 orthologous groups of one pathway present.

- GlnS, Glutamyl-tRNA synthetase (COG0008; EC 6.1.1.17): BB_RS01830 (WP_002665196.1, 490 aa)
  tRNA(Glu) + L-glutamate + ATP = L-glutamyl-tRNA(Glu) + AMP + diphosphate
- HemN, Coproporphyrinogen III oxidase, SAM-dependent (COG0635; EC 1.3.98.3): BB_RS03325 (WP_010889790.1, 377 aa)
  coproporphyrinogen III + 2 S-adenosyl-L-methionine = protoporphyrinogen IX + 2 5'-deoxyadenosine + 2 L-methionine + 2 CO2
Not found in this genome: HemA (COG0373), HemL (COG0001), HemB (COG0113), HemC (COG0181), HemD (COG1587), HemE (COG0407), HemF (COG0408), FldA (COG0716), HemY (COG1232), HemJ (COG1981), HemH (COG0276), CysG2 (COG1648)

Pathway or system: Heme biosynthesis.
